Gene list: E1_UBIQUITIN_ACTIVATING_ENZYME
Species: Glycine max
Database: PlantGSEA
Description: E1 - Ubiquitin Activating Enzyme

Genes (6):
Glyma02g39500, Glyma07g38770, Glyma11g29300, Glyma14g37610, Glyma17g01940, Glyma18g06620
